# Thecc1EG001913 targets

Organism: Theobroma cacao
Source: PlantRegMap
Method: promoter scan with the factor's binding motif, no further support

Genes with the motif in their promoter (1328):
Thecc1EG011992, Thecc1EG030609, Thecc1EG018356, Thecc1EG006841, Thecc1EG027303, Thecc1EG029331, Thecc1EG009328, Thecc1EG042890, Thecc1EG007786, Thecc1EG014678, Thecc1EG012306, Thecc1EG025100, Thecc1EG011574, Thecc1EG031937, Thecc1EG034026, Thecc1EG014935, Thecc1EG025889, Thecc1EG040196, Thecc1EG025514, Thecc1EG001131, Thecc1EG000886, Thecc1EG046922, Thecc1EG017296, Thecc1EG031644, Thecc1EG011640,
Thecc1EG012362, Thecc1EG038080, Thecc1EG016963, Thecc1EG014925, Thecc1EG042261, Thecc1EG030009, Thecc1EG041461, Thecc1EG027427, Thecc1EG030576, Thecc1EG034549, Thecc1EG008126, Thecc1EG042167, Thecc1EG014507, Thecc1EG029931, Thecc1EG025212, Thecc1EG033513, Thecc1EG030289, Thecc1EG012263, Thecc1EG037870, Thecc1EG031411, Thecc1EG015791, Thecc1EG041982, Thecc1EG034410, Thecc1EG015564, Thecc1EG021655,
Thecc1EG007837, Thecc1EG028737, Thecc1EG015028, Thecc1EG044689, Thecc1EG025054, Thecc1EG037707, Thecc1EG037868, Thecc1EG005801, Thecc1EG029193, Thecc1EG030194, Thecc1EG020034, Thecc1EG014163, Thecc1EG017424, Thecc1EG019973, Thecc1EG017203, Thecc1EG038870, Thecc1EG041620, Thecc1EG039613, Thecc1EG036313, Thecc1EG031698, Thecc1EG033926, Thecc1EG006549, Thecc1EG008656, Thecc1EG004361, Thecc1EG045438,
Thecc1EG022003, Thecc1EG004441, Thecc1EG019537, Thecc1EG030373, Thecc1EG033965, Thecc1EG041644, Thecc1EG020829, Thecc1EG033795, Thecc1EG029782, Thecc1EG035279, Thecc1EG007636, Thecc1EG026024, Thecc1EG011775, Thecc1EG040176, Thecc1EG022069, Thecc1EG010788, Thecc1EG038012, Thecc1EG031382, Thecc1EG002333, Thecc1EG020459, Thecc1EG025715, Thecc1EG014225, Thecc1EG029290, Thecc1EG022157, Thecc1EG021682,
Thecc1EG025221, Thecc1EG030969, Thecc1EG005269, Thecc1EG009694, Thecc1EG000556, Thecc1EG046736, Thecc1EG006581, Thecc1EG037362, Thecc1EG004496, Thecc1EG010986, Thecc1EG010275, Thecc1EG025474, Thecc1EG011014, Thecc1EG022290, Thecc1EG032120, Thecc1EG008523, Thecc1EG027147, Thecc1EG013773, Thecc1EG000876, Thecc1EG030861, Thecc1EG008612, Thecc1EG007354, Thecc1EG036919, Thecc1EG010144, Thecc1EG033158,
Thecc1EG035145, Thecc1EG005707, Thecc1EG006738, Thecc1EG043012, Thecc1EG028262, Thecc1EG030331, Thecc1EG026691, Thecc1EG012854, Thecc1EG011314, Thecc1EG019313, Thecc1EG007949, Thecc1EG046891, Thecc1EG006935, Thecc1EG046420, Thecc1EG012230, Thecc1EG041584, Thecc1EG019177, Thecc1EG039741, Thecc1EG020797, Thecc1EG037361, Thecc1EG018530, Thecc1EG034589, Thecc1EG030341, Thecc1EG034727, Thecc1EG032411,
Thecc1EG029254, Thecc1EG020904, Thecc1EG035325, Thecc1EG042856, Thecc1EG014170, Thecc1EG029672, Thecc1EG045473, Thecc1EG016211, Thecc1EG028765, Thecc1EG031547, Thecc1EG015010, Thecc1EG046812, Thecc1EG030632, Thecc1EG016647, Thecc1EG004699, Thecc1EG032051, Thecc1EG043259, Thecc1EG016395, Thecc1EG034041, Thecc1EG006023, Thecc1EG001164, Thecc1EG002422, Thecc1EG039897, Thecc1EG000740, Thecc1EG005424,
Thecc1EG006851, Thecc1EG000760, Thecc1EG011625, Thecc1EG007181, Thecc1EG042607, Thecc1EG009512, Thecc1EG012231, Thecc1EG008128, Thecc1EG004638, Thecc1EG008354, Thecc1EG006726, Thecc1EG022116, Thecc1EG018380, Thecc1EG018709, Thecc1EG001367, Thecc1EG034223, Thecc1EG012196, Thecc1EG007543, Thecc1EG013959, Thecc1EG001369, Thecc1EG005162, Thecc1EG032474, Thecc1EG043038, Thecc1EG029178, Thecc1EG005622,
Thecc1EG027038, Thecc1EG004683, Thecc1EG024716, Thecc1EG037924, Thecc1EG018743, Thecc1EG040658, Thecc1EG038202, Thecc1EG031287, Thecc1EG046914, Thecc1EG000370, Thecc1EG010550, Thecc1EG029159, Thecc1EG039269, Thecc1EG004471, Thecc1EG014523, Thecc1EG002343, Thecc1EG009695, Thecc1EG015162, Thecc1EG021038, Thecc1EG047057, Thecc1EG020035, Thecc1EG038186, Thecc1EG001595, Thecc1EG006024, Thecc1EG024871,
Thecc1EG038934, Thecc1EG007514, Thecc1EG036793, Thecc1EG041046, Thecc1EG029317, Thecc1EG022035, Thecc1EG037020, Thecc1EG030313, Thecc1EG018655, Thecc1EG004987, Thecc1EG016514, Thecc1EG046725, Thecc1EG025885, Thecc1EG021384, Thecc1EG043533, Thecc1EG005444, Thecc1EG035073, Thecc1EG045121, Thecc1EG006097, Thecc1EG037549, Thecc1EG006622, Thecc1EG029883, Thecc1EG041215, Thecc1EG002254, Thecc1EG014934,
Thecc1EG015054, Thecc1EG042636, Thecc1EG011454, Thecc1EG022011, Thecc1EG038623, Thecc1EG014544, Thecc1EG040483, Thecc1EG005038, Thecc1EG022543, Thecc1EG011279, Thecc1EG012266, Thecc1EG042056, Thecc1EG026706, Thecc1EG030060, Thecc1EG007049, Thecc1EG038300, Thecc1EG033215, Thecc1EG020958, Thecc1EG011149, Thecc1EG012225, Thecc1EG026833, Thecc1EG041332, Thecc1EG010677, Thecc1EG046992, Thecc1EG025973,
Thecc1EG037635, Thecc1EG000358, Thecc1EG042294, Thecc1EG034267, Thecc1EG015905, Thecc1EG042085, Thecc1EG029772, Thecc1EG005112, Thecc1EG035643, Thecc1EG004831, Thecc1EG015080, Thecc1EG011525, Thecc1EG022087, Thecc1EG042196, Thecc1EG011779, Thecc1EG012848, Thecc1EG034444, Thecc1EG046739, Thecc1EG044606, Thecc1EG020704, Thecc1EG045720, Thecc1EG019763, Thecc1EG002959, Thecc1EG029956, Thecc1EG018855,
Thecc1EG046423, Thecc1EG041487, Thecc1EG010559, Thecc1EG005058, Thecc1EG022508, Thecc1EG025192, Thecc1EG031578, Thecc1EG042204, Thecc1EG004487, Thecc1EG032808, Thecc1EG013943, Thecc1EG000794, Thecc1EG007061, Thecc1EG004829, Thecc1EG034126, Thecc1EG045123, Thecc1EG028817, Thecc1EG000729, Thecc1EG003833, Thecc1EG042514, Thecc1EG002721, Thecc1EG004666, Thecc1EG018751, Thecc1EG012216, Thecc1EG028956,
Thecc1EG000392, Thecc1EG030257, Thecc1EG004747, Thecc1EG000835, Thecc1EG034118, Thecc1EG005905, Thecc1EG024391, Thecc1EG007704, Thecc1EG018918, Thecc1EG045143, Thecc1EG035169, Thecc1EG021922, Thecc1EG007571, Thecc1EG025049, Thecc1EG012252, Thecc1EG006368, Thecc1EG035623, Thecc1EG020448, Thecc1EG029075, Thecc1EG038266, Thecc1EG001317, Thecc1EG036439, Thecc1EG015687, Thecc1EG022491, Thecc1EG020473,
Thecc1EG024853, Thecc1EG014657, Thecc1EG039262, Thecc1EG005247, Thecc1EG041796, Thecc1EG007569, Thecc1EG004880, Thecc1EG021873, Thecc1EG026597, Thecc1EG040754, Thecc1EG008890, Thecc1EG029548, Thecc1EG036992, Thecc1EG022080, Thecc1EG027512, Thecc1EG035774, Thecc1EG033484, Thecc1EG042862, Thecc1EG030214, Thecc1EG031308, Thecc1EG040383, Thecc1EG028235, Thecc1EG045385, Thecc1EG035033, Thecc1EG001020,
Thecc1EG016169, Thecc1EG013244, Thecc1EG019599, Thecc1EG034949, Thecc1EG025264, Thecc1EG003961, Thecc1EG022446, Thecc1EG021973, Thecc1EG030640, Thecc1EG002410, Thecc1EG000991, Thecc1EG010872, Thecc1EG002466, Thecc1EG007890, Thecc1EG043087, Thecc1EG000166, Thecc1EG035063, Thecc1EG012217, Thecc1EG029431, Thecc1EG013430, Thecc1EG004442, Thecc1EG041277, Thecc1EG017288, Thecc1EG005620, Thecc1EG037162,
Thecc1EG021413, Thecc1EG014462, Thecc1EG025772, Thecc1EG046945, Thecc1EG034221, Thecc1EG014113, Thecc1EG040599, Thecc1EG030298, Thecc1EG016170, Thecc1EG015319, Thecc1EG033598, Thecc1EG025825, Thecc1EG010981, Thecc1EG005983, Thecc1EG021594, Thecc1EG000570, Thecc1EG022348, Thecc1EG008766, Thecc1EG015753, Thecc1EG010298, Thecc1EG041354, Thecc1EG004685, Thecc1EG000410, Thecc1EG021739, Thecc1EG022198,
Thecc1EG033948, Thecc1EG034894, Thecc1EG022180, Thecc1EG019925, Thecc1EG038007, Thecc1EG012601, Thecc1EG017061, Thecc1EG031686, Thecc1EG019350, Thecc1EG014300, Thecc1EG005180, Thecc1EG007818, Thecc1EG041779, Thecc1EG043743, Thecc1EG031384, Thecc1EG020607, Thecc1EG040035, Thecc1EG035252, Thecc1EG006586, Thecc1EG005888, Thecc1EG038496, Thecc1EG021239, Thecc1EG016308, Thecc1EG000362, Thecc1EG000019,
Thecc1EG005371, Thecc1EG041932, Thecc1EG000464, Thecc1EG038165, Thecc1EG006548, Thecc1EG005825, Thecc1EG040695, Thecc1EG004951, Thecc1EG034187, Thecc1EG027875, Thecc1EG029430, Thecc1EG014327, Thecc1EG031496, Thecc1EG042729, Thecc1EG002589, Thecc1EG008249, Thecc1EG012489, Thecc1EG037874, Thecc1EG037236, Thecc1EG008850, Thecc1EG034286, Thecc1EG007107, Thecc1EG016903, Thecc1EG000080, Thecc1EG020927,
Thecc1EG026603, Thecc1EG016655, Thecc1EG004362, Thecc1EG038906, Thecc1EG016059, Thecc1EG041218, Thecc1EG022355, Thecc1EG031349, Thecc1EG020986, Thecc1EG015494, Thecc1EG020871, Thecc1EG007967, Thecc1EG034347, Thecc1EG022396, Thecc1EG003698, Thecc1EG005403, Thecc1EG000335, Thecc1EG001933, Thecc1EG005256, Thecc1EG031655, Thecc1EG012226, Thecc1EG006827, Thecc1EG037366, Thecc1EG010223, Thecc1EG019454,
Thecc1EG046995, Thecc1EG020458, Thecc1EG029414, Thecc1EG009162, Thecc1EG034042, Thecc1EG025764, Thecc1EG034900, Thecc1EG007227, Thecc1EG026148, Thecc1EG034591, Thecc1EG032237, Thecc1EG028416, Thecc1EG040841, Thecc1EG035776, Thecc1EG014719, Thecc1EG021677, Thecc1EG021418, Thecc1EG022590, Thecc1EG020734, Thecc1EG015335, Thecc1EG019662, Thecc1EG004311, Thecc1EG025459, Thecc1EG037799, Thecc1EG041589,
Thecc1EG001599, Thecc1EG008613, Thecc1EG003029, Thecc1EG006741, Thecc1EG033763, Thecc1EG036801, Thecc1EG021355, Thecc1EG010333, Thecc1EG016738, Thecc1EG031502, Thecc1EG032678, Thecc1EG007172, Thecc1EG030221, Thecc1EG001939, Thecc1EG034361, Thecc1EG007437, Thecc1EG003704, Thecc1EG022298, Thecc1EG038168, Thecc1EG000984, Thecc1EG003511, Thecc1EG005837, Thecc1EG036909, Thecc1EG023155, Thecc1EG014563,
Thecc1EG011541, Thecc1EG012996, Thecc1EG019731, Thecc1EG034128, Thecc1EG044775, Thecc1EG034306, Thecc1EG016010, Thecc1EG012249, Thecc1EG037241, Thecc1EG002325, Thecc1EG016705, Thecc1EG026803, Thecc1EG030439, Thecc1EG031944, Thecc1EG026411, Thecc1EG012585, Thecc1EG035747, Thecc1EG009871, Thecc1EG016521, Thecc1EG021133, Thecc1EG043009, Thecc1EG029570, Thecc1EG041989, Thecc1EG035505, Thecc1EG034212,
Thecc1EG001905, Thecc1EG007436, Thecc1EG007614, Thecc1EG035141, Thecc1EG043119, Thecc1EG003905, Thecc1EG035072, Thecc1EG031080, Thecc1EG007257, Thecc1EG020399, Thecc1EG011447, Thecc1EG006239, Thecc1EG003298, Thecc1EG011321, Thecc1EG005396, Thecc1EG006302, Thecc1EG034480, Thecc1EG017370, Thecc1EG035580, Thecc1EG029952, Thecc1EG018055, Thecc1EG037626, Thecc1EG033583, Thecc1EG017084, Thecc1EG041785,
Thecc1EG012713, Thecc1EG031658, Thecc1EG033898, Thecc1EG019725, Thecc1EG021715, Thecc1EG028524, Thecc1EG029218, Thecc1EG021107, Thecc1EG027410, Thecc1EG021134, Thecc1EG015723, Thecc1EG000829, Thecc1EG041068, Thecc1EG025665, Thecc1EG041024, Thecc1EG005310, Thecc1EG043033, Thecc1EG018710, Thecc1EG011351, Thecc1EG005515, Thecc1EG041291, Thecc1EG040376, Thecc1EG018954, Thecc1EG011621, Thecc1EG037720,
Thecc1EG005633, Thecc1EG004309, Thecc1EG014277, Thecc1EG034048, Thecc1EG014863, Thecc1EG018327, Thecc1EG036816, Thecc1EG027068, Thecc1EG044434, Thecc1EG006883, Thecc1EG000203, Thecc1EG006517, Thecc1EG016134, Thecc1EG002748, Thecc1EG006735, Thecc1EG036913, Thecc1EG034200, Thecc1EG045144, Thecc1EG027293, Thecc1EG025500, Thecc1EG006751, Thecc1EG004138, Thecc1EG037398, Thecc1EG016637, Thecc1EG020698,
Thecc1EG021920, Thecc1EG001473, Thecc1EG029291, Thecc1EG007086, Thecc1EG005904, Thecc1EG014630, Thecc1EG034366, Thecc1EG005082, Thecc1EG041376, Thecc1EG001246, Thecc1EG005946, Thecc1EG018911, Thecc1EG000652, Thecc1EG028718, Thecc1EG025884, Thecc1EG000346, Thecc1EG021981, Thecc1EG034420, Thecc1EG025532, Thecc1EG038175, Thecc1EG025811, Thecc1EG030813, Thecc1EG011990, Thecc1EG028630, Thecc1EG005717,
Thecc1EG046765, Thecc1EG016483, Thecc1EG019803, Thecc1EG027570, Thecc1EG005306, Thecc1EG017257, Thecc1EG042670, Thecc1EG021008, Thecc1EG011256, Thecc1EG007481, Thecc1EG010688, Thecc1EG000663, Thecc1EG025717, Thecc1EG022421, Thecc1EG034175, Thecc1EG043322, Thecc1EG035897, Thecc1EG043355, Thecc1EG027053, Thecc1EG015543, Thecc1EG004625, Thecc1EG032940, Thecc1EG032992, Thecc1EG036805, Thecc1EG034124,
Thecc1EG006298, Thecc1EG015632, Thecc1EG021374, Thecc1EG033572, Thecc1EG002725, Thecc1EG041985, Thecc1EG037399, Thecc1EG007494, Thecc1EG041995, Thecc1EG036903, Thecc1EG035445, Thecc1EG041013, Thecc1EG010931, Thecc1EG026847, Thecc1EG030616, Thecc1EG016550, Thecc1EG038074, Thecc1EG022873, Thecc1EG018143, Thecc1EG029326, Thecc1EG022431, Thecc1EG038262, Thecc1EG015612, Thecc1EG036794, Thecc1EG011698,
Thecc1EG030559, Thecc1EG032050, Thecc1EG027350, Thecc1EG023529, Thecc1EG042298, Thecc1EG010369, Thecc1EG026754, Thecc1EG029091, Thecc1EG004544, Thecc1EG042967, Thecc1EG004550, Thecc1EG030193, Thecc1EG041592, Thecc1EG017019, Thecc1EG022433, Thecc1EG029415, Thecc1EG020869, Thecc1EG025564, Thecc1EG042393, Thecc1EG028858, Thecc1EG000338, Thecc1EG016098, Thecc1EG016182, Thecc1EG035994, Thecc1EG037041,
Thecc1EG038292, Thecc1EG020902, Thecc1EG036828, Thecc1EG007556, Thecc1EG037486, Thecc1EG038138, Thecc1EG040678, Thecc1EG006465, Thecc1EG027109, Thecc1EG021907, Thecc1EG036275, Thecc1EG026990, Thecc1EG004308, Thecc1EG039968, Thecc1EG025701, Thecc1EG000864, Thecc1EG006386, Thecc1EG042704, Thecc1EG045017, Thecc1EG005053, Thecc1EG025523, Thecc1EG038418, Thecc1EG000054, Thecc1EG016500, Thecc1EG007532,
Thecc1EG034453, Thecc1EG028764, Thecc1EG005021, Thecc1EG042970, Thecc1EG006623, Thecc1EG026253, Thecc1EG019760, Thecc1EG024145, Thecc1EG021376, Thecc1EG026689, Thecc1EG000633, Thecc1EG030865, Thecc1EG015600, Thecc1EG020108, Thecc1EG020378, Thecc1EG030539, Thecc1EG034351, Thecc1EG024241, Thecc1EG006642, Thecc1EG033837, Thecc1EG040842, Thecc1EG028763, Thecc1EG007936, Thecc1EG034973, Thecc1EG034993,
Thecc1EG022481, Thecc1EG007247, Thecc1EG019372, Thecc1EG040336, Thecc1EG007746, Thecc1EG006316, Thecc1EG041286, Thecc1EG037121, Thecc1EG006641, Thecc1EG030785, Thecc1EG031332, Thecc1EG026184, Thecc1EG015949, Thecc1EG025211, Thecc1EG002926, Thecc1EG002034, Thecc1EG038267, Thecc1EG012913, Thecc1EG023171, Thecc1EG034024, Thecc1EG015324, Thecc1EG020040, Thecc1EG046894, Thecc1EG041605, Thecc1EG012724,
Thecc1EG041047, Thecc1EG030579, Thecc1EG004777, Thecc1EG032532, Thecc1EG022967, Thecc1EG041670, Thecc1EG026791, Thecc1EG040723, Thecc1EG026210, Thecc1EG037252, Thecc1EG008130, Thecc1EG020791, Thecc1EG020586, Thecc1EG035658, Thecc1EG007868, Thecc1EG016173, Thecc1EG005470, Thecc1EG011303, Thecc1EG034527, Thecc1EG011061, Thecc1EG026572, Thecc1EG015081, Thecc1EG042701, Thecc1EG032386, Thecc1EG038177,
Thecc1EG003908, Thecc1EG031077, Thecc1EG000697, Thecc1EG016001, Thecc1EG044568, Thecc1EG019528, Thecc1EG007179, Thecc1EG038070, Thecc1EG000982, Thecc1EG030038, Thecc1EG030735, Thecc1EG027587, Thecc1EG044651, Thecc1EG006632, Thecc1EG002182, Thecc1EG011195, Thecc1EG022516, Thecc1EG046267, Thecc1EG037661, Thecc1EG033345, Thecc1EG043032, Thecc1EG020617, Thecc1EG040742, Thecc1EG017350, Thecc1EG000654,
Thecc1EG026412, Thecc1EG028681, Thecc1EG041313, Thecc1EG014785, Thecc1EG001312, Thecc1EG021130, Thecc1EG014857, Thecc1EG025668, Thecc1EG018692, Thecc1EG008716, Thecc1EG042741, Thecc1EG038042, Thecc1EG015822, Thecc1EG037394, Thecc1EG042216, Thecc1EG006094, Thecc1EG001609, Thecc1EG020532, Thecc1EG024034, Thecc1EG000571, Thecc1EG001909, Thecc1EG022591, Thecc1EG000468, Thecc1EG019500, Thecc1EG029319,
Thecc1EG028773, Thecc1EG002894, Thecc1EG004235, Thecc1EG027120, Thecc1EG041621, Thecc1EG030464, Thecc1EG021652, Thecc1EG038048, Thecc1EG039313, Thecc1EG021362, Thecc1EG003607, Thecc1EG039916, Thecc1EG041382, Thecc1EG040997, Thecc1EG020591, Thecc1EG013925, Thecc1EG041279, Thecc1EG007598, Thecc1EG007817, Thecc1EG015014, Thecc1EG011336, Thecc1EG022155, Thecc1EG021005, Thecc1EG038199, Thecc1EG047022,
Thecc1EG034225, Thecc1EG028618, Thecc1EG010775, Thecc1EG022397, Thecc1EG012788, Thecc1EG034590, Thecc1EG016518, Thecc1EG008136, Thecc1EG016426, Thecc1EG011892, Thecc1EG038182, Thecc1EG031895, Thecc1EG004779, Thecc1EG029597, Thecc1EG029533, Thecc1EG027457, Thecc1EG005448, Thecc1EG007568, Thecc1EG010376, Thecc1EG015161, Thecc1EG014680, Thecc1EG001676, Thecc1EG047078, Thecc1EG001513, Thecc1EG021839,
Thecc1EG026102, Thecc1EG034381, Thecc1EG034079, Thecc1EG034473, Thecc1EG041906, Thecc1EG040721, Thecc1EG024867, Thecc1EG033568, Thecc1EG031684, Thecc1EG010648, Thecc1EG028929, Thecc1EG008799, Thecc1EG016147, Thecc1EG008493, Thecc1EG007740, Thecc1EG034231, Thecc1EG007357, Thecc1EG031948, Thecc1EG032085, Thecc1EG001400, Thecc1EG046918, Thecc1EG000776, Thecc1EG006814, Thecc1EG018814, Thecc1EG022194,
Thecc1EG002767, Thecc1EG037765, Thecc1EG024386, Thecc1EG006072, Thecc1EG035015, Thecc1EG031068, Thecc1EG034428, Thecc1EG010361, Thecc1EG001913, Thecc1EG022017, Thecc1EG018487, Thecc1EG034194, Thecc1EG037521, Thecc1EG016955, Thecc1EG034481, Thecc1EG041671, Thecc1EG010778, Thecc1EG029823, Thecc1EG005627, Thecc1EG046769, Thecc1EG023865, Thecc1EG028751, Thecc1EG041709, Thecc1EG020996, Thecc1EG026181,
Thecc1EG035010, Thecc1EG036323, Thecc1EG034120, Thecc1EG006540, Thecc1EG022858, Thecc1EG006589, Thecc1EG042860, Thecc1EG001329, Thecc1EG046137, Thecc1EG029824, Thecc1EG038183, Thecc1EG002492, Thecc1EG036996, Thecc1EG030066, Thecc1EG028016, Thecc1EG038889, Thecc1EG044746, Thecc1EG020273, Thecc1EG000986, Thecc1EG015717, Thecc1EG016785, Thecc1EG003980, Thecc1EG018809, Thecc1EG042736, Thecc1EG016070,
Thecc1EG020439, Thecc1EG040332, Thecc1EG030290, Thecc1EG006938, Thecc1EG010825, Thecc1EG029664, Thecc1EG001947, Thecc1EG035303, Thecc1EG021900, Thecc1EG042055, Thecc1EG005145, Thecc1EG035147, Thecc1EG000221, Thecc1EG043232, Thecc1EG038846, Thecc1EG022356, Thecc1EG024968, Thecc1EG017591, Thecc1EG035219, Thecc1EG000880, Thecc1EG036847, Thecc1EG005839, Thecc1EG042578, Thecc1EG019506, Thecc1EG020584,
Thecc1EG000559, Thecc1EG012700, Thecc1EG011358, Thecc1EG006731, Thecc1EG011212, Thecc1EG011327, Thecc1EG045948, Thecc1EG043089, Thecc1EG034279, Thecc1EG045136, Thecc1EG041186, Thecc1EG032049, Thecc1EG000622, Thecc1EG005827, Thecc1EG016186, Thecc1EG007150, Thecc1EG025943, Thecc1EG032200, Thecc1EG027065, Thecc1EG037251, Thecc1EG020885, Thecc1EG024718, Thecc1EG025708, Thecc1EG029689, Thecc1EG034446,
Thecc1EG031358, Thecc1EG006027, Thecc1EG020395, Thecc1EG019209, Thecc1EG024851, Thecc1EG002110, Thecc1EG014757, Thecc1EG016016, Thecc1EG024085, Thecc1EG007187, Thecc1EG037814, Thecc1EG019521, Thecc1EG043454, Thecc1EG024872, Thecc1EG016582, Thecc1EG016198, Thecc1EG010714, Thecc1EG009464, Thecc1EG036270, Thecc1EG046950, Thecc1EG000274, Thecc1EG014855, Thecc1EG034924, Thecc1EG010764, Thecc1EG043225,
Thecc1EG005224, Thecc1EG037505, Thecc1EG010753, Thecc1EG001656, Thecc1EG020138, Thecc1EG029642, Thecc1EG024764, Thecc1EG026732, Thecc1EG003851, Thecc1EG025972, Thecc1EG014343, Thecc1EG034220, Thecc1EG037599, Thecc1EG015751, Thecc1EG016103, Thecc1EG033949, Thecc1EG039967, Thecc1EG019764, Thecc1EG005964, Thecc1EG016474, Thecc1EG014256, Thecc1EG029112, Thecc1EG042450, Thecc1EG021546, Thecc1EG025254,
Thecc1EG006067, Thecc1EG026730, Thecc1EG041645, Thecc1EG010510, Thecc1EG012233, Thecc1EG011599, Thecc1EG026183, Thecc1EG010873, Thecc1EG044829, Thecc1EG033077, Thecc1EG042451, Thecc1EG007731, Thecc1EG033493, Thecc1EG044269, Thecc1EG037320, Thecc1EG038100, Thecc1EG045274, Thecc1EG030054, Thecc1EG004263, Thecc1EG042815, Thecc1EG013719, Thecc1EG031982, Thecc1EG002125, Thecc1EG021098, Thecc1EG020377,
Thecc1EG012041, Thecc1EG039193, Thecc1EG038703, Thecc1EG022068, Thecc1EG000498, Thecc1EG026917, Thecc1EG006534, Thecc1EG000628, Thecc1EG020332, Thecc1EG044984, Thecc1EG032121, Thecc1EG002857, Thecc1EG030635, Thecc1EG001311, Thecc1EG035660, Thecc1EG024585, Thecc1EG018774, Thecc1EG030266, Thecc1EG035071, Thecc1EG001031, Thecc1EG038574, Thecc1EG030184, Thecc1EG026343, Thecc1EG002404, Thecc1EG026634,
Thecc1EG043884, Thecc1EG014361, Thecc1EG021575, Thecc1EG036789, Thecc1EG005192, Thecc1EG023866, Thecc1EG045335, Thecc1EG027550, Thecc1EG037871, Thecc1EG001928, Thecc1EG032944, Thecc1EG044503, Thecc1EG022073, Thecc1EG029600, Thecc1EG006538, Thecc1EG034189, Thecc1EG030188, Thecc1EG005376, Thecc1EG037563, Thecc1EG010532, Thecc1EG012750, Thecc1EG029560, Thecc1EG015126, Thecc1EG011864, Thecc1EG033786,
Thecc1EG043925, Thecc1EG021910, Thecc1EG031453, Thecc1EG021738, Thecc1EG037346, Thecc1EG015561, Thecc1EG037231, Thecc1EG017177, Thecc1EG015130, Thecc1EG029665, Thecc1EG006466, Thecc1EG037725, Thecc1EG024932, Thecc1EG041201, Thecc1EG003855, Thecc1EG016885, Thecc1EG031508, Thecc1EG028696, Thecc1EG008239, Thecc1EG024356, Thecc1EG034360, Thecc1EG015175, Thecc1EG030340, Thecc1EG005122, Thecc1EG018122,
Thecc1EG020583, Thecc1EG021387, Thecc1EG033966, Thecc1EG044211, Thecc1EG001366, Thecc1EG011284, Thecc1EG045947, Thecc1EG034454, Thecc1EG005821, Thecc1EG019400, Thecc1EG010787, Thecc1EG015205, Thecc1EG024491, Thecc1EG025530, Thecc1EG009598, Thecc1EG042172, Thecc1EG033747, Thecc1EG041353, Thecc1EG001244, Thecc1EG029817, Thecc1EG046947, Thecc1EG002587, Thecc1EG027460, Thecc1EG006066, Thecc1EG007183,
Thecc1EG019682, Thecc1EG005949, Thecc1EG038254, Thecc1EG033452, Thecc1EG017838, Thecc1EG006650, Thecc1EG025191, Thecc1EG006518, Thecc1EG037290, Thecc1EG030446, Thecc1EG041609, Thecc1EG007788, Thecc1EG028434, Thecc1EG010658, Thecc1EG022300, Thecc1EG019211, Thecc1EG023904, Thecc1EG015379, Thecc1EG012901, Thecc1EG012003, Thecc1EG000204, Thecc1EG041907, Thecc1EG020665, Thecc1EG031958, Thecc1EG010610,
Thecc1EG004770, Thecc1EG034232, Thecc1EG016396, Thecc1EG045494, Thecc1EG031682, Thecc1EG036791, Thecc1EG045493, Thecc1EG021705, Thecc1EG016537, Thecc1EG016022, Thecc1EG007151, Thecc1EG009969, Thecc1EG022349, Thecc1EG023016, Thecc1EG017511, Thecc1EG005947, Thecc1EG034191, Thecc1EG003025, Thecc1EG010819, Thecc1EG005280, Thecc1EG020039, Thecc1EG036679, Thecc1EG005976, Thecc1EG030830, Thecc1EG019109,
Thecc1EG044595, Thecc1EG016408, Thecc1EG029253, Thecc1EG019796, Thecc1EG015714, Thecc1EG010690, Thecc1EG039191, Thecc1EG036238, Thecc1EG011448, Thecc1EG005203, Thecc1EG016675, Thecc1EG019241, Thecc1EG039662, Thecc1EG030842, Thecc1EG011461, Thecc1EG030305, Thecc1EG036337, Thecc1EG030263, Thecc1EG015820, Thecc1EG006743, Thecc1EG026119, Thecc1EG032394, Thecc1EG016953, Thecc1EG003560, Thecc1EG006422,
Thecc1EG002756, Thecc1EG015569, Thecc1EG001144
